GDP-L-fucose biosynthesis via de novo pathway in Streptomyces tsukubensis

Class: Nucleotide-sugar biosynthesis. Proteins placed by automatic annotation (unreviewed entries).

Sub-pathway: GDP-L-fucose from GDP-alpha-D-mannose
Step 2 of 2: GDP-L-fucose synthase (EC 1.1.1.271). Genes: fcl (B1H18_27210, A0A1V4A306)
  GDP-beta-L-fucose + NADP(+) = GDP-4-dehydro-alpha-D-rhamnose + NADPH + H(+) [RHEA:18885]
